# Citrate cycle (TCA cycle) - Diaphorobacter aerolatus
KEGG pathway daer00020
Organism: Diaphorobacter aerolatus (Prokaryotes > Bacteria > Betaproteobacteria > Diaphorobacter)
Genes are placed on KEGG's reference pathway by orthology. The organism may not use every step.
Class: Metabolism > Carbohydrate metabolism

Citrate cycle (TCA cycle, Krebs cycle) (module M00009, partly present):
1. Acetyl-CoA + Oxaloacetate <=> Citrate. Reaction R00351. No gene is listed for this step.
2. Citrate <=> Isocitrate. Reaction R01325 then R01900 or R01324. No gene is listed for this step.
3. Isocitrate => 2-Oxoglutarate. Isocitrate + NADP+ <=> Oxalosuccinate + NADPH + H+ (R01899, EC 1.1.1.42). Catalysed by isocitrate dehydrogenase: H9K75_00200, icd (H9K75_00225). Then: Oxalosuccinate <=> 2-Oxoglutarate + CO2 (R00268, EC 1.1.1.42). Catalysed by isocitrate dehydrogenase: H9K75_00200, icd. Alternatively: Isocitrate + NADP+ <=> 2-Oxoglutarate + CO2 + NADPH + H+ (R00267, EC 1.1.1.42). Catalysed by isocitrate dehydrogenase: H9K75_00200, icd.
4. 2-Oxoglutarate + Enzyme N6-(lipoyl)lysine => [Dihydrolipoyllysine-residue succinyltransferase] S-succinyldihydrolipoyllysine. Reaction R00621 then R03316 or R01700. No gene is listed for this step.
5. [Dihydrolipoyllysine-residue succinyltransferase] S-succinyldihydrolipoyllysine <=> Succinyl-CoA + Enzyme N6-(dihydrolipoyl)lysine. Succinyl-CoA + Enzyme N6-(dihydrolipoyl)lysine <=> CoA + [Dihydrolipoyllysine-residue succinyltransferase] S-succinyldihydrolipoyllysine (R02570, EC 2.3.1.61). Catalysed by 2-oxoglutarate dehydrogenase E2 component (dihydrolipoamide succinyltransferase): odhB (H9K75_02915).
6. Enzyme N6-(dihydrolipoyl)lysine <=> Enzyme N6-(lipoyl)lysine. Enzyme N6-(dihydrolipoyl)lysine + NAD+ <=> Enzyme N6-(lipoyl)lysine + NADH + H+ (R07618, EC 1.8.1.4). Catalysed by dihydrolipoyl dehydrogenase: H9K75_00515, lpdA (H9K75_02910), lpdA (H9K75_19565).
7. Succinyl-CoA <=> Succinate. ATP + Succinate + CoA <=> ADP + Orthophosphate + Succinyl-CoA (R00405, EC 6.2.1.5). Catalysed by succinyl-CoA synthetase alpha subunit: sucD (H9K75_14530). Alternatively: Succinyl-CoA + Acetate <=> Acetyl-CoA + Succinate (R10343, EC 2.8.3.18). Catalysed by succinyl-CoA:acetate CoA-transferase: H9K75_13120.
8. Succinate <=> Fumarate. Quinone + Succinate <=> Hydroquinone + Fumarate (R02164, EC 1.3.5.1). Catalysed by succinate dehydrogenase flavoprotein subunit: H9K75_05135; succinate dehydrogenase iron-sulfur subunit: H9K75_05140; succinate dehydrogenase cytochrome b subunit: sdhC (H9K75_05125); succinate dehydrogenase membrane anchor subunit: sdhD (H9K75_05130).
9. Fumarate <=> (S)-Malate. (S)-Malate <=> Fumarate + H2O (R01082, EC 4.2.1.2). Catalysed by fumarate hydratase, class I: H9K75_20260; fumarate hydratase, class II: fumC (H9K75_20270).
10. (S)-Malate <=> Oxaloacetate. (S)-Malate + NAD+ <=> Oxaloacetate + NADH + H+ (R00342, EC 1.1.1.37). Catalysed by malate dehydrogenase: H9K75_05115.

Further reactions:
* Oxaloacetate => Phosphoenolpyruvate. GTP + Oxaloacetate <=> GDP + Phosphoenolpyruvate + CO2 (R00431, EC 4.1.1.32). Catalysed by phosphoenolpyruvate carboxykinase (GTP): H9K75_12455.
* Oxaloacetate => Phosphoenolpyruvate. ITP + Oxaloacetate <=> IDP + Phosphoenolpyruvate + CO2 (R00726, EC 4.1.1.32). Catalysed by phosphoenolpyruvate carboxykinase (GTP): H9K75_12455.
